Aminobenzoate degradation - Candidatus Fermentithermobacillus carboniphilus
KEGG pathway fcz00627
Organism: Candidatus Fermentithermobacillus carboniphilus (Prokaryotes > Bacteria > other Bacillota > Fermentithermobacillus)
Derived from the reference map by orthology, which does not show that the pathway is active here.
Only part of this genome's gene assignments is listed here.
Class: Metabolism > Xenobiotics biodegradation and metabolism

[Reactions]
4-Hydroxyphenylglyoxylate => 4-Hydroxybenzaldehyde. 4-Hydroxyphenylglyoxylate <=> 4-Hydroxybenzaldehyde + CO2 (R02672, EC 4.1.1.7). Catalysed by benzoylformate decarboxylase: IMF26_03985.
alpha-Oxo-benzeneacetic acid => Benzaldehyde. alpha-Oxo-benzeneacetic acid <=> Benzaldehyde + CO2 (R01764, EC 4.1.1.7). Catalysed by benzoylformate decarboxylase: IMF26_03985.
